# Coenzyme metabolism > iron-sulfur cluster assembly machinery > cytosolic CIA system > transfer phase > assembly factor (NAR1)

Organism: Brassica rapa
Source: MapMan bin assignment (PLAZA 5.0)

Genes assigned to this bin (1):
- BraA01t02026Z

Identifier: 7.11.3.2.4
Parent bin: Coenzyme metabolism > iron-sulfur cluster assembly machinery > cytosolic CIA system > transfer phase
